EMBL GEMs Bacillus azotoformans LMG 9581: Tyrosine, Tryptophan, and Phenylalanine Metabolism
Organism: Bacillus azotoformans LMG 9581
21 reactions and 26 genes.
The model file names no subsystems; reactions are grouped by the subsystem or pathway that their identifiers have in BiGG, VMH, KEGG or MetaCyc, so a group may be only a fragment of its pathway.

1. 3-deoxy-D-arabino-heptulosonate 7-phosphate synthetase (DDPA), EC 2.5.1.54
   D-Erythrose 4-phosphate + H2O + Phosphoenolpyruvate => 2-Dehydro-3-deoxy-D-arabino-heptonate 7-phosphate + Phosphate  (cytosol)

2. 3-dehydroquinate synthase (DHQS), EC 4.2.3.4
   2-Dehydro-3-deoxy-D-arabino-heptonate 7-phosphate => 3-Dehydroquinate + Phosphate  (cytosol)
   Genes: aroB [WP_003331150_1] or P9E47_RS03660 [WP_003332429_1]

3. 3-dehydroquinate dehydratase, irreversible (DHQTi), EC 4.2.1.10
   3-Dehydroquinate => 3-Dehydroshikimate + H2O  (cytosol)
   Genes: WP_003332468.1

4. Shikimate dehydrogenase (SHK3Dr), EC 1.1.1.282
   3-Dehydroshikimate + H+ + NADPH <=> NADP+ + Shikimate  (cytosol)
   Genes: WP_003332285.1

5. Shikimate kinase (SHKK), EC 2.7.1.71
   ATP + Shikimate => ADP + H+ + Shikimate 5-phosphate  (cytosol)
   Genes: P9E47_RS03660 [WP_003332429_1]

6. 3-phosphoshikimate 1-carboxyvinyltransferase (PSCVT), EC 2.5.1.19
   Phosphoenolpyruvate + Shikimate 5-phosphate <=> 5-O-(1-Carboxyvinyl)-3-phosphoshikimate + Phosphate  (cytosol)
   Genes: WP_003331141.1

7. Chorismate synthase (CHORS), EC 4.2.3.5
   5-O-(1-Carboxyvinyl)-3-phosphoshikimate => Chorismate + Phosphate  (cytosol)
   Genes: aroC [WP_003331151_1]

8. Anthranilate synthase (ANS), EC 4.1.3.27
   Chorismate + L-Glutamine => Anthranilate + L-Glutamate + H+ + Pyruvate  (cytosol)
   Genes: WP_003331331.1 or (WP_003330543.1 and WP_003331148.1)

9. Anthranilate phosphoribosyltransferase (ANPRT), EC 2.4.2.18
   Anthranilate + 5-Phospho-alpha-D-ribose 1-diphosphate => Diphosphate + N-(5-Phospho-D-ribosyl)anthranilate  (cytosol)
   Genes: WP_003331147.1 or WP_003331332.1

10. Phosphoribosylanthranilate isomerase (irreversible) (PRAIi), EC 5.3.1.24
   N-(5-Phospho-D-ribosyl)anthranilate => 1-(2-Carboxyphenylamino)-1-deoxy-D-ribulose 5-phosphate  (cytosol)
   Genes: WP_003331144.1 or WP_003331330.1

11. Indole-3-glycerol-phosphate synthase (IGPS), EC 4.1.1.48
   1-(2-Carboxyphenylamino)-1-deoxy-D-ribulose 5-phosphate + H+ => C'-(3-Indolyl)-glycerol 3-phosphate + CO2 + H2O  (cytosol)
   Genes: WP_003331145.1 or WP_003331331.1

12. Tryptophan synthase (indoleglycerol phosphate) (TRPS1), EC 4.2.1.20
   C'-(3-Indolyl)-glycerol 3-phosphate + L-Serine => Glyceraldehyde 3-phosphate + H2O + L-Tryptophan  (cytosol)
   Genes: WP_003331333.1 and WP_003331334.1

13. Tryptophanase (L-tryptophan) (TRPAS2), EC 4.1.99.1
   H2O + L-Tryptophan <=> Indole + Ammonium + Pyruvate  (cytosol)
   Genes: WP_003332385.1

14. Tryptophan synthase (indole) (TRPS2), EC 4.2.1.20
   Indole + L-Serine => H2O + L-Tryptophan  (cytosol)
   Genes: trpB [WP_003330050_1] or WP_003331334.1

15. Tryptophan synthase (indoleglycerol phosphate) (TRPS3), EC 4.2.1.20
   C'-(3-Indolyl)-glycerol 3-phosphate => Glyceraldehyde 3-phosphate + Indole  (cytosol)
   Genes: WP_003331333.1

16. Phenylalanine transaminase (PHETA1), EC 2.6.1.9
   2-Oxoglutarate + L-Phenylalanine <=> L-Glutamate + Phenylpyruvate  (cytosol)
   Genes: P9E47_RS07200 [WP_003329650_1] or hisH [WP_003330770_1] or WP_003332675.1 or WP_039957291.1

17. Tyrosine transaminase (TYRTA), EC 2.6.1.1, 2.6.1.5, 2.6.1.57
   2-Oxoglutarate + L-Tyrosine <=> 3-(4-Hydroxyphenyl)pyruvate + L-Glutamate  (cytosol)
   Genes: P9E47_RS07200 [WP_003329650_1] or hisH [WP_003330770_1] or WP_039957291.1

18. Indolepyruvate ferredoxin oxidoreductase (hydroxyphenylpyvurate) (IOR3b)
   3-(4-Hydroxyphenyl)pyruvate + CoA + Ferredoxin (oxidized form 4:2) <=> CO2 + H+ + 4 Hydroxyphenylacetyl CoA C29H42N7O18P3S + Ferredoxin (reduced form 4:2)  (cytosol)

19. Chorismate mutase (CHORM), EC 5.4.99.5
   Chorismate => Prephenate  (cytosol)
   Genes: aroH [WP_003331149_1] or WP_003331793.1

20. Prephenate dehydrogenase (PPND), EC 1.3.1.12
   NAD+ + Prephenate => 3-(4-Hydroxyphenyl)pyruvate + CO2 + NADH  (cytosol)
   Genes: WP_003331142.1

21. Prephenate dehydratase (PPNDH), EC 4.2.1.91
   H+ + Prephenate => CO2 + H2O + Phenylpyruvate  (cytosol)
   Genes: WP_003331792.1